A KEGG organism pathway
Organism: Limosilactobacillus mucosae (Prokaryotes > Bacteria > Bacilli > Limosilactobacillus)
Projected from a reference pathway through KEGG orthologs, so not all of it need apply to this organism.

## Reaction sequence 1 (genes listed for only part of it)
1. Tetrahydrofolate <=> 5,10-Methylenetetrahydrofolate. Reaction R00945. No gene is listed for this step.
2. 5,10-Methylenetetrahydrofolate <=> 5,10-Methenyltetrahydrofolate. 5,10-Methylenetetrahydrofolate + NADP+ <=> 5,10-Methenyltetrahydrofolate + NADPH (R01220, EC 1.5.1.5). Catalysed by methylenetetrahydrofolate dehydrogenase (NADP+) / methenyltetrahydrofolate cyclohydrolase: LBLM1_03495.
3. 5,10-Methenyltetrahydrofolate <=> 10-Formyltetrahydrofolate. 5,10-Methenyltetrahydrofolate + H2O <=> 10-Formyltetrahydrofolate + H+ (R01655, EC 3.5.4.9). Catalysed by methylenetetrahydrofolate dehydrogenase (NADP+) / methenyltetrahydrofolate cyclohydrolase: LBLM1_03495.
4. 10-Formyltetrahydrofolate <=> Tetrahydrofolate. Tetrahydrofolate + Formate + ATP <=> ADP + Orthophosphate + 10-Formyltetrahydrofolate (R00943, EC 6.3.4.3). Catalysed by formate--tetrahydrofolate ligase: LBLM1_10280.

## Further reactions
- L-Methionine => S-Adenosyl-L-methionine. Orthophosphate + Diphosphate + S-Adenosyl-L-methionine <=> ATP + L-Methionine + H2O (R00177, EC 2.5.1.6). Catalysed by S-adenosylmethionine synthetase: LBLM1_02390.
- 5,10-Methylenetetrahydrofolate <=> Dihydrofolate. dUMP + 5,10-Methylenetetrahydrofolate <=> Dihydrofolate + dTMP (R02101, EC 2.1.1.45). Catalysed by thymidylate synthase: LBLM1_06615.
- Dihydrofolate <=> Tetrahydrofolate. Tetrahydrofolate + NAD+ <=> Dihydrofolate + NADH + H+ (R00936, EC 1.5.1.3). Catalysed by dihydrofolate reductase: LBLM1_06610.
- Dihydrofolate <=> Tetrahydrofolate. Tetrahydrofolate + NADP+ <=> Dihydrofolate + NADPH + H+ (R00939, EC 1.5.1.3). Catalysed by dihydrofolate reductase: LBLM1_06610.
- Folinic acid => 5,10-Methenyltetrahydrofolate. ATP + Folinic acid + H+ <=> ADP + Orthophosphate + 5,10-Methenyltetrahydrofolate (R02301, EC 6.3.3.2). Catalysed by 5-formyltetrahydrofolate cyclo-ligase: LBLM1_03200.
- 5,10-Methenyltetrahydrofolate => Tetrahydrofolate. 5'-Phosphoribosylglycinamide + 5,10-Methenyltetrahydrofolate + H2O <=> 5'-Phosphoribosyl-N-formylglycinamide + Tetrahydrofolate (R04326, EC 2.1.2.2). Catalysed by phosphoribosylglycinamide formyltransferase 1: LBLM1_10230.
- 10-Formyltetrahydrofolate <=> Tetrahydrofolate. 10-Formyltetrahydrofolate + 5'-Phosphoribosylglycinamide <=> Tetrahydrofolate + 5'-Phosphoribosyl-N-formylglycinamide (R04325, EC 2.1.2.2). Catalysed by phosphoribosylglycinamide formyltransferase 1: LBLM1_10230.
- 10-Formyltetrahydrofolate <=> Tetrahydrofolate. 10-Formyltetrahydrofolate + 1-(5'-Phosphoribosyl)-5-amino-4-imidazolecarboxamide <=> Tetrahydrofolate + 1-(5'-Phosphoribosyl)-5-formamido-4-imidazolecarboxamide (R04560, EC 2.1.2.3). Catalysed by phosphoribosylaminoimidazolecarboxamide formyltransferase / IMP cyclohydrolase: purH (LBLM1_10225).
- L-Homocysteine => L-Methionine. S-Methyl-L-methionine + L-Homocysteine <=> 2 L-Methionine (R11063, EC 2.1.1.10). Catalysed by homocysteine S-methyltransferase: LBLM1_04180.
- Folate => Tetrahydrofolate. Tetrahydrofolate + 2 NAD+ <=> Folate + 2 NADH + 2 H+ (R00937, EC 1.5.1.3). Catalysed by dihydrofolate reductase: LBLM1_06610.
- Folate => Tetrahydrofolate. Tetrahydrofolate + 2 NADP+ <=> Folate + 2 NADPH + 2 H+ (R00940, EC 1.5.1.3). Catalysed by dihydrofolate reductase: LBLM1_06610.
- Folate <=> Dihydrofolate. Dihydrofolate + NAD+ <=> Folate + NADH + H+ (R02235, EC 1.5.1.3). Catalysed by dihydrofolate reductase: LBLM1_06610.
- Folate <=> Dihydrofolate. Dihydrofolate + NADP+ <=> Folate + NADPH + H+ (R02236, EC 1.5.1.3). Catalysed by dihydrofolate reductase: LBLM1_06610.

## Other genes on the map
- LBLM1_05105: dihydrolipoamide dehydrogenase [K00382; EC 1.8.1.4]

Name of this pathway: One carbon pool by folate - Limosilactobacillus mucosae
KEGG pathway lmu00670
Class: Metabolism > Metabolism of cofactors and vitamins
